Escherichia coli O139:H28 str. E24377A
======================================

Carbohydrate-active enzymes of this genome, by CAZy family (locus or protein name [GenBank protein]).
Taxonomy ID: 331111
Lineage: cellular organisms; Bacteria; Pseudomonadati; Pseudomonadota; Gammaproteobacteria; Enterobacterales; Enterobacteriaceae; Escherichia; Escherichia coli; Escherichia coli O139:H28
Glycoside Hydrolases (GH) in 46 proteins; GlycosylTransferases (GT) in 44 proteins; Carbohydrate Esterases (CE) in 5 proteins; Carbohydrate-Binding Modules (CBM) in 8 proteins

GH1 (4): EcE24377A_1735 [ABV17506.1]; EcE24377A_3228 [ABV17576.1]; EcE24377A_4230 [ABV18371.1]; EcE24377A_3001 [ABV19991.1]
GH2 (3): EcE24377A_0368 [ABV16715.1]; EcE24377A_1825 [ABV20232.1]; EcE24377A_3543 [ABV20277.1]
GH3 (2): EcE24377A_2421 [ABV16618.1]; EcE24377A_1229 [ABV19560.1]
GH4 (2): EcE24377A_1955 [ABV17803.1]; EcE24377A_4673 [ABV18152.1]
GH8 (1): EcE24377A_4019 [ABV18719.1]
GH13 (4): EcE24377A_4811 [ABV16978.1]; EcE24377A_2162 [ABV17697.1]; EcE24377A_1519 [ABV18679.1]; EcE24377A_4068 [ABV20110.1]
GH23 (5): EcE24377A_2844 [ABV17607.1]; EcE24377A_3309 [ABV19615.1]; EcE24377A_4991 [ABV19641.1]; EcE24377A_1338 [ABV20055.1]; EcE24377A_E0037 (fragment) [ABV16433.1]
GH23+CBM50+CBM50 (1): EcE24377A_0216 [ABV18938.1]
GH24 (1): EcE24377A_0827 [ABV20594.1]
GH25 (1): EcE24377A_2390 [ABV20340.1]
GH31 (2): EcE24377A_4160 [ABV19061.1]; EcE24377A_4401 [ABV20781.1]
GH32 (2): EcE24377A_3382 [ABV16761.1]; EcE24377A_2649 [ABV19896.1]
GH36 (1): EcE24377A_3380 [ABV20016.1]
GH37 (2): EcE24377A_4007 [ABV16597.1]; EcE24377A_1343 [ABV20897.1]
GH38 (1): EcE24377A_0758 [ABV20369.1]
GH63 (1): EcE24377A_3547 [ABV19243.1]
GH65 (1): EcE24377A_1527 [ABV17590.1]
GH73 (2): EcE24377A_4066 [ABV17011.1]; EcE24377A_1204 [ABV20225.1]
GH77 (1): EcE24377A_3892 [ABV17741.1]
GH102 (1): EcE24377A_3119 [ABV16891.1]
GH103 (1): EcE24377A_2985 [ABV17502.1]
GH186 (2): EcE24377A_1169 (MdoG) [ABV18502.1]; EcE24377A_1603 [ABV18838.1]
GHnc (1): EcE24377A_1218 [ABV18214.1]
GT2 (11): EcE24377A_2352 [ABV16666.1]; EcE24377A_0385 [ABV17267.1]; EcE24377A_4021 [ABV17408.1]; EcE24377A_4126 [ABV17534.1]; EcE24377A_2328 [ABV17836.1]; EcE24377A_2348 [ABV17985.1]; EcE24377A_2327 [ABV18525.1]; EcE24377A_1142 [ABV19073.1]; EcE24377A_4118 [ABV20223.1]; EcE24377A_2549 [ABV20286.1]; EcE24377A_1170 [ABV21078.1]
GT4 (7): EcE24377A_F0045 [ABV16249.1]; EcE24377A_E0061 [ABV16393.1]; EcE24377A_4854 [ABV16901.1]; EcE24377A_4132 [ABV19208.1]; EcE24377A_2343 [ABV19530.1]; EcE24377A_2350 [ABV20415.1]; EcE24377A_2336 [ABV20652.1]
GT5 (1): EcE24377A_3908 [ABV20730.1]
GT8 (3): EcE24377A_4129 [ABV16726.1]; EcE24377A_4127 [ABV17177.1]; EcE24377A_4130 [ABV21024.1]
GT9 (3): EcE24377A_4123 [ABV17830.1]; EcE24377A_4124 [ABV18651.1]; EcE24377A_4133 [ABV18842.1]
GT19 (1): EcE24377A_0186 [ABV19797.1]
GT20 (1): EcE24377A_2128 [ABV19268.1]
GT26 (1): EcE24377A_4307 [ABV17771.1]
GT28 (1): EcE24377A_0092 [ABV16706.1]
GT30 (1): EcE24377A_4134 [ABV19040.1]
GT35 (2): EcE24377A_3907 [ABV19056.1]; EcE24377A_3893 [ABV19580.1]
GT41 (1): EcE24377A_F0002 [ABV16266.1]
GT51 (4): EcE24377A_2803 [ABV19892.1]; EcE24377A_0153 [ABV19957.1]; EcE24377A_3695 [ABV20328.1]; EcE24377A_3867 [ABV20699.1]
GT56 (1): EcE24377A_4305 [ABV19305.1]
GT83 (1): EcE24377A_2552 [ABV16703.1]
GT119 (2): EcE24377A_0660 (MrdB) [ABV18050.1]; EcE24377A_0091 (FtsW) [ABV18314.1]
GT120 (1): EcE24377A_4306 (WzyE) [ABV18793.1]
GT121 (1): EcE24377A_4125 [ABV18249.1]
GT122 (1): EcE24377A_2326 [ABV16490.1]
CE4+GH153 (1): EcE24377A_1143 (PgaB) [ABV19591.1]
CE8 (1): EcE24377A_0799 [ABV19664.1]
CE9 (2): EcE24377A_0702 [ABV17742.1]; EcE24377A_3617 [ABV19860.1]
CE11 (1): EcE24377A_0098 [ABV18424.1]
CBM34+GH13 (1): EcE24377A_0433 [ABV17852.1]
CBM48+GH13 (2): EcE24377A_3910 [ABV16561.1]; branching-enzyme (EcBE;GlgB;EcE24377A_3911) [ABV17243.1]
CBM50 (4): EcE24377A_3190 [ABV19886.1]; EcE24377A_2086 [ABV19261.1]; EcE24377A_3043 (NlpD) [ABV20696.1]; EcE24377A_2945 [ABV17428.1]